Arginine biosynthesis - Fulvitalea axinellae
KEGG pathway fax00220
Organism: Fulvitalea axinellae (Prokaryotes > Bacteria > Bacteroidota > Fulvitalea)
The steps and any description are KEGG's general ones. This genome's genes are matched to them by orthology.
Class: Metabolism > Amino acid metabolism

## Arginine biosynthesis, glutamate => acetylcitrulline => arginine (module M00845, partly present)
(1) L-Glutamate => N-Acetyl-L-glutamate. Reaction R00259. No gene is listed for this step.
(2) N-Acetyl-L-glutamate => N-Acetyl-L-glutamate 5-phosphate. ATP + N-Acetyl-L-glutamate <=> ADP + N-Acetyl-L-glutamate 5-phosphate (R02649, EC 2.7.2.8). Catalysed by acetylglutamate kinase: argB (FUAX_38680).
(3) N-Acetyl-L-glutamate 5-phosphate => N-Acetyl-L-glutamate 5-semialdehyde. N-Acetyl-L-glutamate 5-semialdehyde + Orthophosphate + NADP+ <=> N-Acetyl-L-glutamate 5-phosphate + NADPH + H+ (R03443, EC 1.2.1.38). Catalysed by N-acetyl-gamma-glutamyl-phosphate reductase: argC (FUAX_38710).
(4) N-Acetyl-L-glutamate 5-semialdehyde => N-Acetylornithine. N-Acetylornithine + 2-Oxoglutarate <=> N-Acetyl-L-glutamate 5-semialdehyde + L-Glutamate (R02283, EC 2.6.1.11). Catalysed by acetylornithine/N-succinyldiaminopimelate aminotransferase: argD_2 (FUAX_38700).
(5) N-Acetylornithine + Carbamoyl phosphate => N-Acetyl-L-citrulline. Reaction R07245. No gene is listed for this step.
(6) N-Acetyl-L-citrulline => L-Citrulline. N-Acetyl-L-citrulline + H2O <=> Acetate + L-Citrulline (R09107, EC 3.5.1.16). Catalysed by acetylornithine deacetylase: FUAX_40040.
(7) L-Citrulline + L-Aspartate => N-(L-Arginino)succinate. ATP + L-Citrulline + L-Aspartate <=> AMP + Diphosphate + N-(L-Arginino)succinate (R01954, EC 6.3.4.5). Catalysed by argininosuccinate synthase: FUAX_40030.
(8) N-(L-Arginino)succinate => L-Arginine + Fumarate. N-(L-Arginino)succinate <=> Fumarate + L-Arginine (R01086, EC 4.3.2.1). Catalysed by argininosuccinate lyase: argH (FUAX_40050).

## Ornithine-ammonia cycle (module M00978, partly present)
(1) Ammonia => L-Glutamine. ATP + L-Glutamate + Ammonia <=> ADP + Orthophosphate + L-Glutamine (R00253, EC 6.3.1.2). Catalysed by glutamine synthetase: glnA (FUAX_24090).
(2) L-Glutamine => Carbamoyl phosphate. 2 ATP + L-Glutamine + HCO3- + H2O <=> 2 ADP + Orthophosphate + L-Glutamate + Carbamoyl phosphate (R00575, EC 6.3.5.5). Catalysed by carbamoyl-phosphate synthase large subunit: carB (FUAX_04060); carbamoyl-phosphate synthase small subunit: carA (FUAX_33530).
(3) Carbamoyl phosphate => L-Citrulline. Reaction R01398. No gene is listed for this step.
(4) L-Citrulline => N-(L-Arginino)succinate. Reaction R01954 (FUAX_40030), as in step 7 of module M00845.
(5) N-(L-Arginino)succinate => L-Arginine. Reaction R01086 (argH), as in step 8 of module M00845.
(6) L-Arginine => CO2 + Ammonia. Reaction R13308. No gene is listed for this step.

## Further reactions
* N-Acetylornithine => L-Ornithine. N-Acetylornithine + H2O <=> Acetate + L-Ornithine (R00669, EC 3.5.1.16). Catalysed by acetylornithine deacetylase: FUAX_40040.
* L-Glutamate <=> Ammonia. L-Glutamate + NAD+ + H2O <=> 2-Oxoglutarate + Ammonia + NADH + H+ (R00243, EC 1.4.1.3). Catalysed by glutamate dehydrogenase (NAD(P)+): gdhA (FUAX_04180).
* L-Glutamate <=> Ammonia. L-Glutamate + NADP+ + H2O <=> 2-Oxoglutarate + Ammonia + NADPH + H+ (R00248, EC 1.4.1.3). Catalysed by glutamate dehydrogenase (NAD(P)+): gdhA.
* L-Arginine <=> L-Citrulline. L-Arginine + H2O <=> L-Citrulline + Ammonia (R00552, EC 3.5.3.6). Catalysed by arginine deiminase: arcA (FUAX_34770).
* L-Glutamine => Ammonia. L-Glutamine + H2O <=> L-Glutamate + Ammonia (R00256, EC 6.3.5.5). Catalysed by carbamoyl-phosphate synthase large subunit: carB; carbamoyl-phosphate synthase small subunit: carA.
* 2-Oxoglutarate => L-Glutamate. L-Aspartate + 2-Oxoglutarate <=> Oxaloacetate + L-Glutamate (R00355, EC 2.6.1.1). Catalysed by aspartate aminotransferase: aspC1 (FUAX_04080).
